Organism: Solanum tuberosum
Source: MapMan bin assignment (Mercator4 v7, UniTato)

Genes assigned to this bin (5):
Soltu.DM.04G010620, Soltu.DM.01G040280, Soltu.DM.01G027220, Soltu.DM.11G016840, Soltu.DM.01G027240

MapMan bin: Multi-process regulation > phosphoinositide signalling > phosphoinositide homeostasis > phosphatidylinositol 4-kinase activities > phosphatidylinositol 4-kinase (PI4K-alpha) complex > component *(EFOP)
Identifier: 27.6.2.3.1.4
Parent bin: Multi-process regulation > phosphoinositide signalling > phosphoinositide homeostasis > phosphatidylinositol 4-kinase activities > phosphatidylinositol 4-kinase (PI4K-alpha) complex
